KBase model GCF_000473305.1: Transport
Organism: Bacteroidales bacterium CF
51 reactions and 18 genes.
The model file names no subsystems; reactions are grouped by the subsystem or pathway that their identifiers have in BiGG, VMH, KEGG or MetaCyc, so a group may be only a fragment of its pathway.

1. ADNt2r (rxn05318_c0)
   H+ [extracellular space] + Adenosine [extracellular space] ⇌ H+ [cytosol] + Adenosine [cytosol]
   Genes: BRDCF_RS08730

2. Lead (Pb+2) ABC transporter (rxn10344_c0)
   H2O [cytosol] + ATP [cytosol] + Pb [cytosol] → ADP [cytosol] + Phosphate [cytosol] + H+ [cytosol] + Pb [extracellular space]
   Genes: BRDCF_RS03070

3. oligopeptide-transporting ATPase (rxn05542_c0), EC 3.6.3.23, 3.A.1.5.-
   H2O [cytosol] + ATP [cytosol] + L-alanylglycine [extracellular space] → ADP [cytosol] + Phosphate [cytosol] + H+ [cytosol] + L-alanylglycine [cytosol]
   Genes: BRDCF_RS04200

4. deoxyuridine transport in via proton symport (rxn09685_c0)
   H+ [extracellular space] + Deoxyuridine [extracellular space] ⇌ H+ [cytosol] + Deoxyuridine [cytosol]
   Genes: BRDCF_RS08730

5. Dipeptide transport via ABC system (ala-thr) (rxn05545_c0), EC 3.A.1.5.-
   H2O [cytosol] + ATP [cytosol] + ala-L-Thr-L [extracellular space] → ADP [cytosol] + Phosphate [cytosol] + H+ [cytosol] + ala-L-Thr-L [cytosol]
   Genes: BRDCF_RS04200

6. phosphate ABC transporter permease protein (rxn11268_c0)
   PPi [cytosol] + H+ [cytosol] → PPi [extracellular space] + H+ [extracellular space]
   Genes: BRDCF_RS05485

7. Dipeptide transport via ABC system (ala-glu) (rxn05541_c0), EC 3.A.1.5.-
   H2O [cytosol] + ATP [cytosol] + ala-L-glu-L [extracellular space] → ADP [cytosol] + Phosphate [cytosol] + H+ [cytosol] + ala-L-glu-L [cytosol]
   Genes: BRDCF_RS04200

8. INSt2r (rxn05316_c0)
   H+ [extracellular space] + Inosine [extracellular space] ⇌ H+ [cytosol] + Inosine [cytosol]
   Genes: BRDCF_RS08730

9. Transport of cytidine, extracellular (rxn05198_c0)
   H+ [extracellular space] + Cytidine [extracellular space] ⇌ H+ [cytosol] + Cytidine [cytosol]
   Genes: BRDCF_RS08730

10. glycerol-3-phosphate transport in via proton symport (rxn05578_c0)
   H+ [extracellular space] + Glycerol-3-phosphate [extracellular space] ⇌ H+ [cytosol] + Glycerol-3-phosphate [cytosol]
   Genes: BRDCF_RS04910

11. Transport of thymidine, extracellular (rxn05200_c0)
   H+ [extracellular space] + Thymidine [extracellular space] ⇌ H+ [cytosol] + Thymidine [cytosol]
   Genes: BRDCF_RS08730

12. chromate transport out via proton antiport (rxn05526_c0), EC 2.A.51.-.-
   H+ [extracellular space] + chromate [cytosol] ⇌ H+ [cytosol] + chromate [extracellular space]
   Genes: BRDCF_RS01755 and BRDCF_RS01760

13. oligopeptide-transporting ATPase (rxn05539_c0), EC 3.6.3.23, 3.A.1.5.-
   H2O [cytosol] + ATP [cytosol] + Cys-Gly [extracellular space] → ADP [cytosol] + Phosphate [cytosol] + H+ [cytosol] + Cys-Gly [cytosol]
   Genes: BRDCF_RS04200

14. oligopeptide-transporting ATPase (rxn05535_c0), EC 3.6.3.23, 3.A.1.5.-
   H2O [cytosol] + ATP [cytosol] + Gly-Met [extracellular space] → ADP [cytosol] + Phosphate [cytosol] + H+ [cytosol] + Gly-Met [cytosol]
   Genes: BRDCF_RS04200

15. cytochrome oxidase bo3 (ubiquinol-8: 2.5 protons) (rxn10113_c0)
   0.5 O2 [cytosol] + 2.5 H+ [cytosol] + Ubiquinol-8 [cytosol] → H2O [cytosol] + 2.5 H+ [extracellular space] + Ubiquinone-8 [cytosol]
   Genes: (BRDCF_RS05925 and BRDCF_RS05930) or BRDCF_RS00545

16. Transport of deoxyadenosine, extracellular (rxn05317_c0)
   H+ [extracellular space] + Deoxyadenosine [extracellular space] ⇌ H+ [cytosol] + Deoxyadenosine [cytosol]
   Genes: BRDCF_RS08730

17. oligopeptide-transporting ATPase (rxn05533_c0), EC 3.6.3.23, 3.A.1.5.-
   H2O [cytosol] + ATP [cytosol] + ala-L-asp-L [extracellular space] → ADP [cytosol] + Phosphate [cytosol] + H+ [cytosol] + ala-L-asp-L [cytosol]
   Genes: BRDCF_RS04200

18. Transport of deoxycytidine, extracellular (rxn05205_c0)
   H+ [extracellular space] + Deoxycytidine [extracellular space] ⇌ H+ [cytosol] + Deoxycytidine [cytosol]
   Genes: BRDCF_RS08730

19. Gly-Phe ABC transporters (rxn12850_c0), EC 3.A.1.5.-
   H2O [cytosol] + ATP [cytosol] + Gly-Phe [extracellular space] → ADP [cytosol] + Phosphate [cytosol] + H+ [cytosol] + Gly-Phe [cytosol]
   Genes: BRDCF_RS04200

20. Gly-Cys ABC transporters (rxn12848_c0), EC 3.A.1.5.-
   H2O [cytosol] + ATP [cytosol] + Gly-Cys [extracellular space] → ADP [cytosol] + Phosphate [cytosol] + H+ [cytosol] + Gly-Cys [cytosol]
   Genes: BRDCF_RS04200

21. deoxyguanosine transport in via proton symport (rxn09688_c0)
   H+ [extracellular space] + Deoxyguanosine [extracellular space] ⇌ H+ [cytosol] + Deoxyguanosine [cytosol]
   Genes: BRDCF_RS08730

22. oligopeptide-transporting ATPase (rxn05547_c0), EC 3.6.3.23, 3.A.1.5.-
   H2O [cytosol] + ATP [cytosol] + Gly-Gln [extracellular space] → ADP [cytosol] + Phosphate [cytosol] + H+ [cytosol] + Gly-Gln [cytosol]
   Genes: BRDCF_RS04200

23. deoxyinosine transport in via proton symport (rxn09687_c0)
   H+ [extracellular space] + Deoxyinosine [extracellular space] ⇌ H+ [cytosol] + Deoxyinosine [cytosol]
   Genes: BRDCF_RS08730

24. ATP phosphohydrolase (vitamin B12-importing) (rxn05515_c0), EC 3.6.3.33
   H2O [cytosol] + ATP [cytosol] + Vitamin B12r [extracellular space] → ADP [cytosol] + Phosphate [cytosol] + H+ [cytosol] + Vitamin B12r [cytosol]
   Genes: BRDCF_RS11365 and BRDCF_RS11370

25. glycine reversible transport via sodium symport (rxn10537_c0)
   Glycine [extracellular space] + Na+ [extracellular space] ⇌ Glycine [cytosol] + Na+ [cytosol]
   Genes: BRDCF_RS04805

26. Inorganic phosphate transporter (rxn05312_c0), EC 2.A.20.-.-
   Phosphate [cytosol] + H+ [cytosol] → Phosphate [extracellular space] + H+ [extracellular space]
   Genes: BRDCF_RS05485

27. ZN2t4 (rxn05315_c0)
   Zn2+ [cytosol] + H+ [extracellular space] + K+ [extracellular space] ⇌ Zn2+ [extracellular space] + H+ [cytosol] + K+ [cytosol]
   Genes: BRDCF_RS09535

28. Gly-Try ABC transporters (rxn12851_c0), EC 3.A.1.5.-
   H2O [cytosol] + ATP [cytosol] + Gly-Tyr [extracellular space] → ADP [cytosol] + Phosphate [cytosol] + H+ [cytosol] + Gly-Tyr [cytosol]
   Genes: BRDCF_RS04200

29. Proton sodium antiport (rxn05209_c0)
   H+ [cytosol] + Na+ [extracellular space] ⇌ H+ [extracellular space] + Na+ [cytosol]
   Genes: BRDCF_RS02355

30. cobalt transport in/out via permease (no H+) (rxn10474_c0)
   Co2+ [cytosol] ⇌ Co2+ [extracellular space]
   Genes: BRDCF_RS06480

31. Guanosine ion-coupled transport (rxn05204_c0)
   H+ [extracellular space] + Guanosine [extracellular space] ⇌ H+ [cytosol] + Guanosine [cytosol]
   Genes: BRDCF_RS08730

32. chlorideion transport out via diffusion (rxn10473_c0)
   Cl- [cytosol] ⇌ Cl- [extracellular space]
   Genes: BRDCF_RS02970 and BRDCF_RS04825

33. oligopeptide-transporting ATPase (rxn05544_c0), EC 3.6.3.23, 3.A.1.5.-
   H2O [cytosol] + ATP [cytosol] + Ala-Leu [extracellular space] → ADP [cytosol] + Phosphate [cytosol] + H+ [cytosol] + Ala-Leu [cytosol]
   Genes: BRDCF_RS04200

34. cadminum transport out via antiport (rxn05517_c0)
   H+ [extracellular space] + K+ [extracellular space] + Cd2+ [cytosol] ⇌ H+ [cytosol] + K+ [cytosol] + Cd2+ [extracellular space]
   Genes: BRDCF_RS09535

35. oligopeptide-transporting ATPase (rxn05537_c0), EC 3.6.3.23
   H2O [cytosol] + ATP [cytosol] + gly-asp-L [extracellular space] → ADP [cytosol] + Phosphate [cytosol] + H+ [cytosol] + gly-asp-L [cytosol]
   Genes: BRDCF_RS04200

36. Dipeptide transport via ABC system (gly-pro-L) (rxn05538_c0), EC 3.A.1.5.-
   H2O [cytosol] + ATP [cytosol] + gly-pro-L [extracellular space] → ADP [cytosol] + Phosphate [cytosol] + H+ [cytosol] + gly-pro-L [cytosol]
   Genes: BRDCF_RS04200

37. Gly-Leu ABC transporters (rxn12849_c0), EC 3.A.1.5.-
   H2O [cytosol] + ATP [cytosol] + Gly-Leu [extracellular space] → ADP [cytosol] + Phosphate [cytosol] + H+ [cytosol] + Gly-Leu [cytosol]
   Genes: BRDCF_RS04200

38. O2 transport via diffusion (rxn05468_c0)
   O2 [extracellular space] ⇌ O2 [cytosol]

39. Vitamin ABC transport (rxn05187_c0)
   H2O [cytosol] + ATP [cytosol] + Vitamin B12 [extracellular space] → ADP [cytosol] + Phosphate [cytosol] + H+ [cytosol] + Vitamin B12 [cytosol]
   Genes: BRDCF_RS11365 and BRDCF_RS11370

40. Dipeptide transport via ABC system (gly-glu) (rxn05534_c0)
   H2O [cytosol] + ATP [cytosol] + gly-glu-L [extracellular space] → ADP [cytosol] + Phosphate [cytosol] + H+ [cytosol] + gly-glu-L [cytosol]
   Genes: BRDCF_RS04200

41. oligopeptide-transporting ATPase (rxn05540_c0), EC 3.6.3.23, 3.A.1.5.-
   H2O [cytosol] + ATP [cytosol] + Ala-Gln [extracellular space] → ADP [cytosol] + Phosphate [cytosol] + H+ [cytosol] + Ala-Gln [cytosol]
   Genes: BRDCF_RS04200

42. Dipeptide transport via ABC system (met-ala) (rxn05536_c0), EC 3.A.1.5.-
   H2O [cytosol] + ATP [cytosol] + met-L-ala-L [extracellular space] → ADP [cytosol] + Phosphate [cytosol] + H+ [cytosol] + met-L-ala-L [cytosol]
   Genes: BRDCF_RS04200

43. Dipeptide transport via ABC system (gly-asn) (rxn05546_c0), EC 3.A.1.5.-
   H2O [cytosol] + ATP [cytosol] + gly-asn-L [extracellular space] → ADP [cytosol] + Phosphate [cytosol] + H+ [cytosol] + gly-asn-L [cytosol]
   Genes: BRDCF_RS04200

44. oligopeptide-transporting ATPase (rxn05543_c0), EC 3.6.3.23, 3.A.1.5.-
   H2O [cytosol] + ATP [cytosol] + Ala-His [extracellular space] → ADP [cytosol] + Phosphate [cytosol] + H+ [cytosol] + Ala-His [cytosol]
   Genes: BRDCF_RS04200

45. CO2 transporter via diffusion (rxn05467_c0)
   CO2 [extracellular space] ⇌ CO2 [cytosol]

46. sulfate transport in via proton symport (rxn05651_c0), EC 2.A.53.-.-
   Sulfate [extracellular space] + H+ [extracellular space] → Sulfate [cytosol] + H+ [cytosol]

47. ammonium transport out via K+ antiport (rxn10868_c0)
   NH3 [extracellular space] + K+ [cytosol] → NH3 [cytosol] + K+ [extracellular space]

48. Copper transport via ABC system (rxn10481_c0)
   H2O [cytosol] + ATP [cytosol] + Cu2+ [extracellular space] → ADP [cytosol] + Phosphate [cytosol] + Cu2+ [cytosol] + H+ [cytosol]
   Genes: BRDCF_RS03070

49. Copper-transporting ATPase (rxn05528_c0), EC 3.6.3.-, 3.6.3.4, 3.A.3.-.-
   H2O [cytosol] + ATP [cytosol] + Cu2+ [cytosol] → ADP [cytosol] + Phosphate [cytosol] + Cu2+ [extracellular space] + H+ [cytosol]
   Genes: BRDCF_RS03070

50. Mg2+-importing ATPase (rxn10571_c0), EC 3.6.3.2, 7.2.2.m
   H2O [cytosol] + ATP [cytosol] + Mg [extracellular space] → ADP [cytosol] + Phosphate [cytosol] + H+ [cytosol] + Mg [cytosol]

51. magnesium transport in/out via permease (no H+) (rxn05616_c0), EC 1.A.35.-.-
   Mg [cytosol] ⇌ Mg [extracellular space]
   Genes: BRDCF_RS06480